UMP biosynthesis via salvage pathway in Actinocorallia herbida

Class: Pyrimidine metabolism. Proteins placed by automatic annotation (unreviewed entries).

Sub-pathway: UMP from uracil
Step 1 of 1: uracil phosphoribosyltransferase (EC 2.4.2.9). Genes: upp (EDD29_8498, A0A3N1DB61)
  UMP + diphosphate = 5-phospho-alpha-D-ribose 1-diphosphate + uracil [RHEA:13017]
